D-glucarate degradation in Pseudomonas berkeleyensis

Class: Carbohydrate acid metabolism. Proteins placed by automatic annotation (unreviewed entries).

Sub-pathway: 2,5-dioxopentanoate from D-glucarate
Step 1 of 2: glucarate dehydratase (EC 4.2.1.40). Genes: gudD (HS968_07130, A0A7G5DSV4)
  D-glucarate = 5-dehydro-4-deoxy-D-glucarate + H2O [RHEA:14573]
Step 2 of 2: 5-dehydro-4-deoxyglucarate dehydratase (EC 4.2.1.41). Genes: kdgD (HS968_07120, A0A7G5DSV2)
  5-dehydro-4-deoxy-D-glucarate + H(+) = 2,5-dioxopentanoate + CO2 + H2O [RHEA:24608]
